# Purine metabolism - Luteibacter sp. E-22
KEGG pathway luz00230
Organism: Luteibacter sp. E-22 (Prokaryotes > Bacteria > other Gammaproteobacteria > Luteibacter)
Projected from a reference pathway through KEGG orthologs, so not all of it need apply to this organism.
Only part of this genome's gene assignments is listed here.
Class: Metabolism > Nucleotide metabolism

Guanine ribonucleotide biosynthesis, IMP => GDP,GTP (module M00050, partly present):
Step 1: IMP => Xanthosine 5'-phosphate. Reaction R01130.
Step 2: Xanthosine 5'-phosphate => GMP. ATP + Xanthosine 5'-phosphate + Ammonia <=> AMP + Diphosphate + GMP (R01230, EC 6.3.5.2). Catalysed by GMP synthase (glutamine-hydrolysing): guaA (ACN9M2_10485). Alternatively: ATP + Xanthosine 5'-phosphate + L-Glutamine + H2O <=> AMP + Diphosphate + GMP + L-Glutamate (R01231, EC 6.3.5.2). Catalysed by GMP synthase (glutamine-hydrolysing): guaA.
Step 3: GMP <=> GDP. Reaction R00332.
Step 4: GDP <=> GTP. ATP + GDP <=> ADP + GTP (R00330, EC 2.7.4.6). Catalysed by nucleoside-diphosphate kinase: ndk (ACN9M2_10540).

Further reactions:
* 5'-Phosphoribosyl-N-formylglycinamide => 2-(Formamido)-N1-(5'-phosphoribosyl)acetamidine. ATP + 5'-Phosphoribosyl-N-formylglycinamide + L-Glutamine + H2O <=> ADP + Orthophosphate + 2-(Formamido)-N1-(5'-phosphoribosyl)acetamidine + L-Glutamate (R04463, EC 6.3.5.3). Catalysed by phosphoribosylformylglycinamidine synthase: purL (ACN9M2_15220).
* 2-(Formamido)-N1-(5'-phosphoribosyl)acetamidine => Aminoimidazole ribotide. ATP + 2-(Formamido)-N1-(5'-phosphoribosyl)acetamidine <=> ADP + Orthophosphate + Aminoimidazole ribotide (R04208, EC 6.3.3.1). Catalysed by phosphoribosylformylglycinamidine cyclo-ligase: purM (ACN9M2_04185).
* Hypoxanthine => Xanthine. Hypoxanthine + NAD+ + H2O <=> Xanthine + NADH + H+ (R01768, EC 1.17.1.4). Catalysed by xanthine dehydrogenase YagR molybdenum-binding subunit: paoC (ACN9M2_00240); xanthine dehydrogenase YagT iron-sulfur-binding subunit: paoA (ACN9M2_00230).
* Xanthine => Urate. Xanthine + NAD+ + H2O <=> Urate + NADH + H+ (R02103, EC 1.17.1.4). Catalysed by xanthine dehydrogenase YagR molybdenum-binding subunit: paoC; xanthine dehydrogenase YagT iron-sulfur-binding subunit: paoA.
* ADP <=> ATP. ATP + NDP <=> ADP + Nucleoside triphosphate (R00331, EC 2.7.4.6). Catalysed by nucleoside-diphosphate kinase: ndk.
* dADP <=> dATP. ATP + dADP <=> ADP + dATP (R01137, EC 2.7.4.6). Catalysed by nucleoside-diphosphate kinase: ndk.
* ATP => AMP. ATP + H2O <=> AMP + Diphosphate (R00087, EC 3.6.1.9). Catalysed by nucleoside triphosphate diphosphatase: mazG (ACN9M2_15055).
* dGDP <=> dGTP. ATP + dGDP <=> ADP + dGTP (R01857, EC 2.7.4.6). Catalysed by nucleoside-diphosphate kinase: ndk.
* dZDP => dZTP. dZDP + ATP <=> dZTP + ADP (R12853, EC 2.7.4.6). Catalysed by nucleoside-diphosphate kinase: ndk.
* GTP => GMP. GTP + H2O <=> GMP + Diphosphate (R00426, EC 3.6.1.9). Catalysed by nucleoside triphosphate diphosphatase: mazG.
* IDP <=> ITP. ATP + IDP <=> ADP + ITP (R00722, EC 2.7.4.6). Catalysed by nucleoside-diphosphate kinase: ndk.
* ITP => IMP. ITP + H2O <=> IMP + Diphosphate (R00720, EC 3.6.1.66, 3.6.1.8). Catalysed by nucleoside triphosphate diphosphatase: mazG.
* alpha-D-Ribose 1-phosphate <=> D-Ribose 5-phosphate (R01057, EC 5.4.2.2). Catalysed by phosphoglucomutase: pgm (ACN9M2_10310).
* dIDP <=> dITP. ATP + dIDP <=> ADP + dITP (R03530, EC 2.7.4.6). Catalysed by nucleoside-diphosphate kinase: ndk.

Modules complete in this genome:
* De novo purine biosynthesis, PRPP + glutamine => IMP (M00048)
